Organism: Teratosphaeria nubilosa. Proteins placed by automatic annotation (unreviewed entries).

Sub-pathway: L-glutamate from 2-oxoglutarate and L-glutamine (NAD(+) route)
Step 1 of 1: glutamate synthase (NADH) (EC 1.4.1.14). Genes: EJ03DRAFT_331588 (A0A6G1KVU6)
  2 L-glutamate + NAD(+) = L-glutamine + 2-oxoglutarate + NADH + H(+) [RHEA:13753]

Pathway: L-glutamate biosynthesis via GLT pathway (amino-acid biosynthesis) in Teratosphaeria nubilosa.
